Organism: Aethionema arabicum
Source: PlantRegMap
Method: promoter scan with the factor's binding motif, no further support

Genes with the motif in their promoter (285):
AA102G00101, AA102G00188, AA102G00221, AA102G00257, AA109G00013, AA10G00094, AA10G00348, AA10G00349, AA10G00364, AA10G00370, AA10G00393, AA10G00473, AA113G00015, AA11G00031, AA11G00042, AA123G00084, AA123G00115, AA123G00161, AA124G00002, AA12G00137, AA12G00143, AA12G00206, AA1399G00002, AA13G00055, AA13G00104,
AA140G00009, AA145G00001, AA14G00030, AA15G00034, AA15G00073, AA15G00161, AA15G00268, AA15G00304, AA163G00012, AA168G00003, AA168G00034, AA16G00006, AA16G00007, AA16G00016, AA16G00070, AA16G00112, AA16G00116, AA179G00003, AA181G00003, AA184G00003, AA184G00004, AA186G00006, AA18G00038, AA18G00039, AA18G00073,
AA18G00096, AA18G00195, AA198G00023, AA19G00126, AA19G00159, AA19G00259, AA19G00353, AA19G00449, AA19G00457, AA1G00049, AA1G00120, AA2019G00001, AA21G00255, AA21G00288, AA21G00352, AA21G00426, AA21G00459, AA21G00462, AA21G00498, AA21G00499, AA21G00565, AA221G00002, AA22G00051, AA231G00004, AA23G00089,
AA24G00011, AA250G00005, AA26G00017, AA26G00358, AA26G00359, AA26G00371, AA26G00391, AA26G00499, AA26G00671, AA26G00822, AA279G00008, AA27G00029, AA27G00207, AA287G00003, AA28G00035, AA29G00021, AA29G00120, AA29G00204, AA2G00161, AA30G00172, AA30G00191, AA30G00251, AA311G00004, AA31G00139, AA31G00151,
AA31G00183, AA31G00195, AA31G00315, AA31G00328, AA31G00455, AA31G00479, AA31G00501, AA31G00559, AA31G00610, AA31G00830, AA328G00001, AA32G00107, AA32G00173, AA32G00221, AA32G00251, AA32G00393, AA32G00408, AA32G00421, AA32G00475, AA32G00626, AA32G00792, AA32G00870, AA32G00933, AA32G01162, AA32G01174,
AA32G01217, AA337G00006, AA33G00012, AA33G00079, AA33G00258, AA33G00278, AA33G00319, AA36G00039, AA37G00011, AA37G00116, AA383G00001, AA38G00105, AA39G00139, AA39G00214, AA39G00217, AA39G00306, AA39G00307, AA39G00372, AA39G00373, AA39G00422, AA39G00472, AA39G00672, AA3G00118, AA3G00234, AA40G00071,
AA40G00160, AA40G00177, AA40G00197, AA40G00208, AA40G00266, AA40G00326, AA40G00505, AA40G00516, AA40G00549, AA40G00595, AA40G00601, AA40G00611, AA40G00623, AA41G00034, AA41G00039, AA42G00043, AA439G00001, AA439G00002, AA43G00124, AA44G00242, AA44G00274, AA44G00461, AA44G00539, AA44G00607, AA44G00650,
AA44G00698, AA44G00732, AA452G00005, AA46G00096, AA46G00130, AA4G00066, AA4G00098, AA4G00196, AA52G00023, AA52G00065, AA53G00001, AA53G00134, AA53G00135, AA53G00136, AA53G00137, AA53G00138, AA53G00139, AA53G00140, AA53G00141, AA53G00142, AA53G00143, AA53G00144, AA53G00145, AA53G00190, AA53G00191,
AA53G00192, AA53G00193, AA53G00196, AA53G00236, AA53G00594, AA53G00623, AA53G00753, AA53G00754, AA53G00898, AA53G01078, AA53G01081, AA53G01114, AA53G01133, AA53G01157, AA53G01257, AA53G01312, AA53G01431, AA54G00113, AA54G00223, AA54G00240, AA54G00255, AA54G00356, AA55G00028, AA55G00044, AA570G00002,
AA57G00034, AA57G00083, AA57G00361, AA57G00394, AA57G00487, AA57G00522, AA58G00012, AA59G00028, AA5G00066, AA5G00085, AA5G00264, AA60G00096, AA60G00098, AA60G00254, AA61G00054, AA61G00154, AA61G00155, AA61G00181, AA61G00338, AA61G00394, AA61G00520, AA61G00589, AA61G00645, AA61G00659, AA61G00682,
AA63G00045, AA65G00078, AA65G00093, AA65G00245, AA65G00340, AA67G00029, AA6G00140, AA6G00141, AA6G00272, AA6G00308, AA742G00003, AA74G00009, AA75G00001, AA77G00015, AA7G00031, AA814G00001, AA814G00003, AA81G00048, AA87G00007, AA87G00166, AA89G00034, AA89G00039, AA89G00059, AA8G00041, AA90G00020,
AA93G00075, AA96G00011, AA96G00064, AA96G00093, AA96G00107, AA96G00143, AA9G00051, AA9G00056, AA9G00196, AA9G00197

Regulon: AA57G00120 targets
